Tricarboxylic acid cycle in Streptomyces smaragdinus

Class: Carbohydrate metabolism. Proteins placed by automatic annotation (unreviewed entries).

Sub-pathway: isocitrate from oxaloacetate
Step 1 of 2: citrate synthase (unknown stereospecificity) (EC 2.3.3.16); citrate (Si)-synthase (EC 2.3.3.1). Genes: citA_1 (SRB5_19410, A0A7K0CFM2), gltA2 (SRB5_66870, A0A7K0CSS8)
  oxaloacetate + acetyl-CoA + H2O = citrate + CoA + H(+) [RHEA:16845]
Step 2 of 2: aconitate hydratase (EC 4.2.1.3). Genes: acnA (SRB5_70270, A0A7K0CVY8)
  citrate = D-threo-isocitrate [RHEA:10336]

Sub-pathway: succinyl-CoA from 2-oxoglutarate (dehydrogenase route)
Step 1 of 1: dihydrolipoyllysine-residue succinyltransferase (EC 2.3.1.61); oxoglutarate dehydrogenase (succinyl-transferring) (EC 1.2.4.2); 2-hydroxy-3-oxoadipate synthase (EC 2.2.1.5); 2-oxoglutarate decarboxylase (EC 4.1.1.71). Genes: kgd (SRB5_38220, A0A7K0CL03)
  N(6)-[(R)-dihydrolipoyl]-L-lysyl-[protein] + succinyl-CoA = N(6)-[(R)-S(8)-succinyldihydrolipoyl]-L-lysyl-[protein] + CoA [RHEA:15213]
  N(6)-[(R)-lipoyl]-L-lysyl-[protein] + 2-oxoglutarate + H(+) = N(6)-[(R)-S(8)-succinyldihydrolipoyl]-L-lysyl-[protein] + CO2 [RHEA:12188]
  glyoxylate + 2-oxoglutarate + H(+) = 2-hydroxy-3-oxoadipate + CO2 [RHEA:14341]
  2-oxoglutarate + H(+) = succinate semialdehyde + CO2 [RHEA:10524]

Sub-pathway: succinate from succinyl-CoA (ligase route)
Step 1 of 1: succinate--CoA ligase (ADP-forming) (EC 6.2.1.5); succinate--CoA ligase (GDP-forming) (EC 6.2.1.4). Genes: sucD_1 (SRB5_07280, A0A7K0CAY0), sucC_1 (SRB5_07290, A0A7K0CB21), sucD_2 (SRB5_69860, A0A7K0CTV0), sucC_2 (SRB5_69850, A0A7K0CUX8)
  succinate + ATP + CoA = succinyl-CoA + ADP + phosphate [RHEA:17661]
  GTP + succinate + CoA = succinyl-CoA + GDP + phosphate [RHEA:22120]

Sub-pathway: fumarate from succinate (eukaryal route)
Step 1 of 1: succinate dehydrogenase (EC 1.3.5.1). Genes: sdhA_2 (SRB5_61160, A0A7K0CT73)
  a quinone + succinate = fumarate + a quinol [RHEA:40523]

Sub-pathway: (S)-malate from fumarate
Step 1 of 1: fumarate hydratase (EC 4.2.1.2). Genes: fumC (SRB5_36110, A0A7K0CJE0)
  (S)-malate = fumarate + H2O [RHEA:12460]

Not placed at a step:
Other members. Genes: citZ (SRB5_19420, A0A7K0CEP5), citA_2 (SRB5_31270, A0A7K0CHN4)
